Mycolic acid biosynthesis in Thermocatellispora tengchongensis

Class: Lipid metabolism. Proteins placed by automatic annotation (unreviewed entries).

Member: enoyl-[acyl-carrier-protein] reductase (NADH) (EC 1.3.1.9). Genes: HNP84_005613 (A0A840PA35)
  a 2,3-saturated acyl-[ACP] + NAD(+) = a (2E)-enoyl-[ACP] + NADH + H(+) [RHEA:10240]
